Vitamin B6 metabolism - Yersinia massiliensis
KEGG pathway yma00750
Organism: Yersinia massiliensis (Prokaryotes > Bacteria > Enterobacteria > Yersinia)
The steps and any description are KEGG's general ones. This genome's genes are matched to them by orthology.
Class: Metabolism > Metabolism of cofactors and vitamins

Pyridoxal phosphate biosynthesis, erythrose-4P => pyridoxal-P (module M00124, complete in this genome)
1) D-Erythrose 4-phosphate <=> 4-Phospho-D-erythronate. D-Erythrose 4-phosphate + NAD+ + H2O <=> 4-Phospho-D-erythronate + NADH + H+ (R01825, EC 1.2.1.72). Catalysed by D-erythrose 4-phosphate dehydrogenase: DA391_04300.
2) 4-Phospho-D-erythronate <=> 2-Oxo-3-hydroxy-4-phosphobutanoate. 4-Phospho-D-erythronate + NAD+ <=> 2-Oxo-3-hydroxy-4-phosphobutanoate + NADH + H+ (R04210, EC 1.1.1.290). Catalysed by erythronate-4-phosphate dehydrogenase: DA391_07085.
3) 2-Oxo-3-hydroxy-4-phosphobutanoate <=> O-Phospho-4-hydroxy-L-threonine. O-Phospho-4-hydroxy-L-threonine + 2-Oxoglutarate <=> 2-Oxo-3-hydroxy-4-phosphobutanoate + L-Glutamate (R05085, EC 2.6.1.52). Catalysed by phosphoserine aminotransferase: DA391_14415.
4) O-Phospho-4-hydroxy-L-threonine => 2-Amino-3-oxo-4-phosphonooxybutyrate. O-Phospho-4-hydroxy-L-threonine + NAD+ <=> 2-Amino-3-oxo-4-phosphonooxybutyrate + NADH + H+ (R05681, EC 1.1.1.262). Catalysed by 4-hydroxythreonine-4-phosphate dehydrogenase: pdxA (DA391_18885).
5) 2-Amino-3-oxo-4-phosphonooxybutyrate => 3-Amino-2-oxopropyl phosphate. 2-Amino-3-oxo-4-phosphonooxybutyrate <=> 3-Amino-2-oxopropyl phosphate + CO2 (R07406, EC 1.1.1.262). Catalysed by 4-hydroxythreonine-4-phosphate dehydrogenase: pdxA.
6) 3-Amino-2-oxopropyl phosphate => Pyridoxine phosphate. 3-Amino-2-oxopropyl phosphate + 1-Deoxy-D-xylulose 5-phosphate <=> Pyridoxine phosphate + Orthophosphate + 2 H2O (R05838, EC 2.6.99.2). Catalysed by pyridoxine 5-phosphate synthase: DA391_05530.
7) Pyridoxine phosphate => Pyridoxal phosphate. Pyridoxine phosphate + Oxygen <=> Hydrogen peroxide + Pyridoxal phosphate (R00278, EC 1.4.3.5). Catalysed by pyridoxamine 5'-phosphate oxidase: pdxH (DA391_11770).

Further reactions
- O-Phospho-4-hydroxy-L-threonine => 4-Hydroxy-L-threonine. O-Phospho-4-hydroxy-L-threonine + H2O <=> 4-Hydroxy-L-threonine + Orthophosphate (R05086, EC 4.2.3.1). Catalysed by threonine synthase: DA391_19040.
- Pyridoxal => Pyridoxal phosphate. ATP + Pyridoxal <=> ADP + Pyridoxal phosphate (R00174, EC 2.7.1.35). Catalysed by pyridoxine kinase: DA391_11760.
- Pyridoxine <=> Pyridoxal. Pyridoxine + Oxygen <=> Pyridoxal + Hydrogen peroxide (R01711, EC 1.4.3.5). Catalysed by pyridoxamine 5'-phosphate oxidase: pdxH.
- Pyridoxine => Pyridoxine phosphate. ATP + Pyridoxine <=> ADP + Pyridoxine phosphate (R01909, EC 2.7.1.35). Catalysed by pyridoxine kinase: DA391_11760.
- Pyridoxamine phosphate => Pyridoxal phosphate. Pyridoxamine phosphate + H2O + Oxygen <=> Pyridoxal phosphate + Ammonia + Hydrogen peroxide (R00277, EC 1.4.3.5). Catalysed by pyridoxamine 5'-phosphate oxidase: pdxH.
- Pyridoxamine <=> Pyridoxal. Pyridoxamine + H2O + Oxygen <=> Pyridoxal + Ammonia + Hydrogen peroxide (R01710, EC 1.4.3.5). Catalysed by pyridoxamine 5'-phosphate oxidase: pdxH.
- Pyridoxamine => Pyridoxamine phosphate. ATP + Pyridoxamine <=> ADP + Pyridoxamine phosphate (R02493, EC 2.7.1.35). Catalysed by pyridoxine kinase: DA391_11760.

Modules complete in this genome
- Pyridoxal phosphate biosynthesis, erythrose-4P => pyridoxal-P (M00124)
